L-phenylalanine biosynthesis in Pelosinus propionicus DSM 13327

Class: Amino-acid biosynthesis. Proteins placed by automatic annotation (unreviewed entries).

Sub-pathway: phenylpyruvate from prephenate
Step 1 of 1: prephenate dehydratase (EC 4.2.1.51). Genes: pheA (SAMN04490355_100118, A0A1I4GN76)
  prephenate + H(+) = 3-phenylpyruvate + CO2 + H2O [RHEA:21648]
